Gluconeogenesis in Saccharothrix variisporea

Class: Carbohydrate biosynthesis. Proteins placed by automatic annotation (unreviewed entries).

Member: phosphoenolpyruvate carboxykinase (GTP) (EC 4.1.1.32). Genes: pckG (DFJ66_4947, A0A495XFS3)
  oxaloacetate + GTP = phosphoenolpyruvate + GDP + CO2 [RHEA:10388]
Member: fructose-bisphosphatase (EC 3.1.3.11). Genes: DFJ66_3971 (A0A495X8C9)
  beta-D-fructose 1,6-bisphosphate + H2O = beta-D-fructose 6-phosphate + phosphate [RHEA:11064]
Member: pyruvate, water dikinase (EC 2.7.9.2). Genes: DFJ66_2441 (A0A495X9G0)
  pyruvate + ATP + H2O = phosphoenolpyruvate + AMP + phosphate + 2 H(+) [RHEA:11364]
Member: triose-phosphate isomerase (EC 5.3.1.1). Genes: tpiA (DFJ66_7218, A0A495XHD7)
  D-glyceraldehyde 3-phosphate = dihydroxyacetone phosphate [RHEA:18585]
Member: pyruvate carboxylase (EC 6.4.1.1). Genes: DFJ66_6275 (A0A495XGU4)
  hydrogencarbonate + pyruvate + ATP = oxaloacetate + ADP + phosphate + H(+) [RHEA:20844]
